# Cysteine and methionine metabolism - Kaistella antarctica
KEGG pathway cant00270
Organism: Kaistella antarctica (Prokaryotes > Bacteria > Bacteroidota > Kaistella)
Projected from a reference pathway through KEGG orthologs, so not all of it need apply to this organism.
Only part of this genome's gene assignments is listed here.
Class: Metabolism > Amino acid metabolism

Cysteine and methionine are sulfur-containing amino acids. Cysteine is synthesized from serine through different pathways in different organism groups. In bacteria and plants, cysteine is converted from serine (via acetylserine) by transfer of hydrogen sulfide. In animals, methionine-derived homocysteine is used as sulfur source and its condensation product with serine (cystathionine) is converted to cysteine. Cysteine is metabolized to pyruvate in multiple routes. Methionine is an essential amino acid, which animals cannot synthesize. In bacteria and plants, methionine is synthesized from aspartate. S-Adenosylmethionine (SAM), synthesized from methionine and ATP, is a methyl group donor in many important transfer reactions including DNA methylation for regulation of gene expression. SAM may also be used to regenerate methionine in the methionine salvage pathway.

## Methionine degradation (module M00035, complete in this genome)
1) L-Methionine => S-Adenosyl-L-methionine. Orthophosphate + Diphosphate + S-Adenosyl-L-methionine <=> ATP + L-Methionine + H2O (R00177, EC 2.5.1.6). Catalysed by S-adenosylmethionine synthetase: metK (NCTC13489_02394).
2) S-Adenosyl-L-methionine => S-Adenosyl-L-homocysteine. S-Adenosyl-L-methionine + DNA cytosine <=> S-Adenosyl-L-homocysteine + 5-Methylcytosine in DNA (R04858, EC 2.1.1.37). Catalysed by DNA (cytosine-5)-methyltransferase 1: hpaIIM (NCTC13489_01803).
3) S-Adenosyl-L-homocysteine => L-Homocysteine. S-Adenosyl-L-homocysteine + H2O <=> Adenosine + L-Homocysteine (R00192, EC 3.13.2.1). Catalysed by adenosylhomocysteinase: ahcY (NCTC13489_00106).
4) L-Serine + L-Homocysteine => L-Cystathionine. L-Serine + L-Homocysteine <=> L-Cystathionine + H2O (R01290, EC 4.2.1.22). Catalysed by cystathionine beta-synthase: cbs_1 (NCTC13489_00717), cbs_2 (NCTC13489_01144).

## Cysteine biosynthesis, serine => cysteine (module M00021, complete in this genome)
1) L-Serine <=> O-Acetyl-L-serine. L-Serine + Acetyl-CoA <=> O-Acetyl-L-serine + CoA (R00586, EC 2.3.1.30). Catalysed by serine O-acetyltransferase: cysE_2 (NCTC13489_01899), cysE_3 (NCTC13489_02731).
2) O-Acetyl-L-serine + Hydrogen sulfide => L-Cysteine. O-Acetyl-L-serine + Hydrogen sulfide <=> L-Cysteine + Acetate (R00897, EC 2.5.1.47). Catalysed by cysteine synthase: cysK (NCTC13489_02730).

## Methionine biosynthesis, aspartate => homoserine => methionine (module M00017, partly present)
1) L-Aspartate => 4-Phospho-L-aspartate. ATP + L-Aspartate <=> ADP + 4-Phospho-L-aspartate (R00480, EC 2.7.2.4). Catalysed by aspartate kinase: thrA_2 (NCTC13489_02792); bifunctional aspartokinase / homoserine dehydrogenase 1: thrA_1 (NCTC13489_01714).
2) 4-Phospho-L-aspartate => L-Aspartate 4-semialdehyde. L-Aspartate 4-semialdehyde + Orthophosphate + NADP+ <=> 4-Phospho-L-aspartate + NADPH + H+ (R02291, EC 1.2.1.11). Catalysed by aspartate-semialdehyde dehydrogenase: asd (NCTC13489_01925).
3) L-Aspartate 4-semialdehyde <=> L-Homoserine. L-Homoserine + NAD+ <=> L-Aspartate 4-semialdehyde + NADH + H+ (R01773, EC 1.1.1.3). Catalysed by bifunctional aspartokinase / homoserine dehydrogenase 1: thrA_1. Alternatively: L-Homoserine + NADP+ <=> L-Aspartate 4-semialdehyde + NADPH + H+ (R01775, EC 1.1.1.3). Catalysed by bifunctional aspartokinase / homoserine dehydrogenase 1: thrA_1.
4) L-Homoserine <=> O-Succinyl-L-homoserine. Succinyl-CoA + L-Homoserine <=> CoA + O-Succinyl-L-homoserine (R01777, EC 2.3.1.46). Catalysed by homoserine O-acetyltransferase/O-succinyltransferase: metX (NCTC13489_01715).
5) O-Succinyl-L-homoserine => L-Cystathionine. Reaction R03260.
6) From the product of step 3: L-Homoserine => O-Phospho-L-homoserine. Reaction R01771.
7) O-Phospho-L-homoserine => L-Cystathionine. Reaction R13363.
8) L-Cystathionine => L-Homocysteine. Reaction R01286.
9) L-Homocysteine => L-Methionine. 5-Methyltetrahydrofolate + L-Homocysteine <=> Tetrahydrofolate + L-Methionine (R00946, EC 2.1.1.13). Catalysed by 5-methyltetrahydrofolate--homocysteine methyltransferase: metH_1 (NCTC13489_01711), metH_2 (NCTC13489_01713).

## Further reactions
L-Cystathionine <=> L-Cysteine. L-Cystathionine + H2O <=> L-Cysteine + Ammonia + 2-Oxobutanoate (R01001, EC 4.4.1.1). Catalysed by cystathionine gamma-lyase: metC (NCTC13489_02881).
L-Methionine => Methanethiol. L-Methionine + H2O <=> Methanethiol + Ammonia + 2-Oxobutanoate (R00654, EC 4.4.1.11). Catalysed by methionine-gamma-lyase: mdeA_1 (NCTC13489_01417).
Methanethiol => L-Methionine. O-Acetyl-L-homoserine + Methanethiol <=> L-Methionine + Acetate (R00651, EC 2.5.1.49). Catalysed by O-acetylhomoserine (thiol)-lyase: mdeA_2 (NCTC13489_02760).
L-Homoserine => O-Acetyl-L-homoserine. Acetyl-CoA + L-Homoserine <=> CoA + O-Acetyl-L-homoserine (R01776, EC 2.3.1.31). Catalysed by homoserine O-acetyltransferase/O-succinyltransferase: metX.
O-Acetyl-L-homoserine => L-Homocysteine. O-Acetyl-L-homoserine + Hydrogen sulfide <=> L-Homocysteine + Acetate (R01287, EC 2.5.1.49). Catalysed by O-acetylhomoserine (thiol)-lyase: mdeA_2.
O-Acetyl-L-homoserine => L-Homocysteine. O-Acetyl-L-homoserine + Thiosulfate + Thioredoxin + H+ <=> L-Homocysteine + Sulfite + Thioredoxin disulfide + Acetate (R02026). Catalysed by O-acetylhomoserine (thiol)-lyase: mdeA_2.
2-Oxobutanoate <=> (S)-2-Aminobutanoate. (S)-2-Aminobutanoate + 2-Oxoglutarate <=> 2-Oxobutanoate + L-Glutamate (R10991, EC 2.6.1.42). Catalysed by branched-chain amino acid aminotransferase: ilvK (NCTC13489_00786).
L-Cysteine <=> Pyruvate. L-Cysteine + H2O <=> Hydrogen sulfide + Pyruvate + Ammonia (R00782, EC 4.4.1.1). Catalysed by cystathionine gamma-lyase: metC.
3-Sulfino-L-alanine => 3-Sulfinylpyruvate. 3-Sulfino-L-alanine + 2-Oxoglutarate <=> 3-Sulfinylpyruvate + L-Glutamate (R02619, EC 2.6.1.1). Catalysed by aspartate aminotransferase: aspC_1 (NCTC13489_00837).
Mercaptopyruvate => Pyruvate. Mercaptopyruvate + Thioredoxin <=> Hydrogen sulfide + Pyruvate + Thioredoxin disulfide (R03105, EC 2.8.1.2). Catalysed by thiosulfate/3-mercaptopyruvate sulfurtransferase: sseA (NCTC13489_01920).
L-Cysteine <=> Mercaptopyruvate. L-Cysteine + 2-Oxoglutarate <=> Mercaptopyruvate + Glutamate (R00896, EC 2.6.1.1). Catalysed by aspartate aminotransferase: aspC_1.
L-Cysteate <=> 3-Sulfopyruvate. L-Cysteate + 2-Oxoglutarate <=> 3-Sulfopyruvate + L-Glutamate (R02433, EC 2.6.1.1). Catalysed by aspartate aminotransferase: aspC_1.
L-Cystine => Thiocysteine. L-Cystine + H2O <=> Pyruvate + Ammonia + Thiocysteine (R02408, EC 4.4.1.1). Catalysed by cystathionine gamma-lyase: metC.
L-Serine => Dehydroalanine. L-Serine <=> Dehydroalanine + H2O (R00590, EC 4.3.1.17). Catalysed by L-serine dehydratase: tdcG (NCTC13489_00881).
O-Phospho-L-serine <=> 3-Phosphonooxypyruvate. O-Phospho-L-serine + 2-Oxoglutarate <=> 3-Phosphonooxypyruvate + L-Glutamate (R04173, EC 2.6.1.52). Catalysed by phosphoserine aminotransferase: serC (NCTC13489_00450).
3-Phosphonooxypyruvate <=> 3-Phospho-D-glycerate. 3-Phospho-D-glycerate + NAD+ <=> 3-Phosphonooxypyruvate + NADH + H+ (R01513, EC 1.1.1.95). Catalysed by D-3-phosphoglycerate dehydrogenase / 2-oxoglutarate reductase: serA_1 (NCTC13489_00449), serA_2 (NCTC13489_02378), serA_3 (NCTC13489_02927).
O-Phospho-L-serine => L-Cysteine. O-Phospho-L-serine + Hydrogen sulfide <=> L-Cysteine + Orthophosphate (R07274, EC 2.5.1.47). Catalysed by cysteine synthase: cysK.
L-Methionine S-oxide => L-Methionine. L-Methionine + Thioredoxin disulfide + H2O <=> L-Methionine S-oxide + Thioredoxin (R02025, EC 1.8.4.14). Catalysed by L-methionine (R)-S-oxide reductase: msrC (NCTC13489_00893).
(2R)-3-Sulfolactate <=> 3-Sulfopyruvate. (2R)-3-Sulfolactate + NAD+ <=> 3-Sulfopyruvate + NADH + H+ (R07136, EC 1.1.1.37). Catalysed by malate dehydrogenase: mdh (NCTC13489_02732).

## Modules complete in this genome
Cysteine biosynthesis, serine => cysteine (M00021)
Methionine degradation (M00035)
Cysteine biosynthesis, homocysteine + serine => cysteine (M00338)
